ecModel_batch (Yeast-Species-GEMs, ec_Komagataella_pastoris_GEM): Glycosylphosphatidylinositol (GPI)-anchor biosynthesis
Organism: Komagataella pastoris (genes given as their S. cerevisiae orthologs)
14 reactions and 6 genes.

1. acylation of GPI inositol at 2 position, GPI-anchor assembly, step 3 (No1) (r_0137No1)
   6-(alpha-D-glucosaminyl)-1-phosphatidyl-1D-myo-inositol [endoplasmic reticulum] + palmitoyl-CoA [endoplasmic reticulum] + 0.00024155 prot_P47026 [cytoplasm] => 6-(alpha-D-glucosaminyl)-O-acyl-1-phosphatidyl-1D-myo-inositol [endoplasmic reticulum] + CoA [endoplasmic reticulum]
   Genes: GWT1 [YJL091C]

2. acylation of GPI inositol at 2 position, GPI-anchor assembly, step 3 (reversible) (No1) (r_0137_REVNo1)
   6-(alpha-D-glucosaminyl)-O-acyl-1-phosphatidyl-1D-myo-inositol [endoplasmic reticulum] + CoA [endoplasmic reticulum] + 5.3112e-05 prot_P47026 [cytoplasm] => 6-(alpha-D-glucosaminyl)-1-phosphatidyl-1D-myo-inositol [endoplasmic reticulum] + palmitoyl-CoA [endoplasmic reticulum]
   Genes: GWT1 [YJL091C]

3. GPI-anchor assembly, step 2 (reversible) (No1) (r_0518_REVNo1)
   6-(alpha-D-glucosaminyl)-1-phosphatidyl-1D-myo-inositol [endoplasmic reticulum] + acetate [endoplasmic reticulum] + H+ [endoplasmic reticulum] + 5.8603e-06 prot_P23797 [cytoplasm] => 6-(N-acetyl-alpha-D-glucosaminyl)-1-phosphatidyl-1D-myo-inositol [endoplasmic reticulum] + H2O [endoplasmic reticulum]
   Genes: GPI12 [YMR281W]

4. GPI-anchor assembly, step 2 (No1) (r_0518No1)
   6-(N-acetyl-alpha-D-glucosaminyl)-1-phosphatidyl-1D-myo-inositol [endoplasmic reticulum] + H2O [endoplasmic reticulum] + 1.3041e-08 prot_P23797 [cytoplasm] => 6-(alpha-D-glucosaminyl)-1-phosphatidyl-1D-myo-inositol [endoplasmic reticulum] + acetate [endoplasmic reticulum] + H+ [endoplasmic reticulum]
   Genes: GPI12 [YMR281W]

5. GPI-anchor assembly, step 6 (No1) (r_0520No1)
   6-O-[alpha-D-mannosyl-(1->4)-alpha-D-glucosaminyl]-O-acyl-1-phosphatidyl-1D-myo-inositol [endoplasmic reticulum] + phosphatidylethanolamine backbone [endoplasmic reticulum] + 5.5556e-11 prot_P36051 [cytoplasm] => 6-O-{2-O-[(2-aminoethyl)phosphoryl]-alpha-D-mannosyl-(1->4)-alpha-D-glucosaminyl}-O-acyl-1-phosphatidyl-1D-myo-inositol [endoplasmic reticulum]
   Genes: MCD4 [YKL165C]

6. GPI-anchor assembly, step 6 (reversible) (No1) (r_0520_REVNo1)
   6-O-{2-O-[(2-aminoethyl)phosphoryl]-alpha-D-mannosyl-(1->4)-alpha-D-glucosaminyl}-O-acyl-1-phosphatidyl-1D-myo-inositol [endoplasmic reticulum] + 5.5556e-11 prot_P36051 [cytoplasm] => 6-O-[alpha-D-mannosyl-(1->4)-alpha-D-glucosaminyl]-O-acyl-1-phosphatidyl-1D-myo-inositol [endoplasmic reticulum] + phosphatidylethanolamine backbone [endoplasmic reticulum]
   Genes: MCD4 [YKL165C]

7. GPI-anchor assembly, step 9 (arm) (arm_r_0523)
   6-O-{alpha-D-mannosyl-(1->2)-alpha-D-mannosyl-(1->6)-2-O-[(2-aminoethyl)phosphoryl]-alpha-D-mannosyl-(1->4)-alpha-D-glucosaminyl}-O-acyl-1-phosphatidyl-1D-myo-inositol + phosphatidylethanolamine backbone => pmet_r_0523  (endoplasmic reticulum)
   Genes: GPI11 [YDR302W] or GPI13 [YLL031C]

8. GPI-anchor assembly, step 9 (No1) (r_0523No1)
   pmet_r_0523 [endoplasmic reticulum] + 5.5556e-11 prot_Q06636 [cytoplasm] => 6-[6-(2-aminoethylphosphoryl)-alpha-mannosyl-(1->6)-2-(2-aminoethylphosphoryl)-alpha-mannosyl-(1->6)-alpha-2-(2-aminoethylphosphoryl)mannosyl-(1->4)-alpha-glucosaminyl]-O-acyl-1-phosphatidyl-1D-myo-inositol [endoplasmic reticulum] + diglyceride backbone [endoplasmic reticulum]
   Genes: GPI11 [YDR302W]

9. GPI-anchor assembly, step 9 (reversible) (arm) (arm_r_0523_REV)
   6-[6-(2-aminoethylphosphoryl)-alpha-mannosyl-(1->6)-2-(2-aminoethylphosphoryl)-alpha-mannosyl-(1->6)-alpha-2-(2-aminoethylphosphoryl)mannosyl-(1->4)-alpha-glucosaminyl]-O-acyl-1-phosphatidyl-1D-myo-inositol + diglyceride backbone => pmet_r_0523_REV  (endoplasmic reticulum)
   Genes: GPI11 [YDR302W] or GPI13 [YLL031C]

10. GPI-anchor assembly, step 9 (reversible) (No1) (r_0523_REVNo1)
   5.5556e-11 prot_Q06636 [cytoplasm] + pmet_r_0523_REV [endoplasmic reticulum] => 6-O-{alpha-D-mannosyl-(1->2)-alpha-D-mannosyl-(1->6)-2-O-[(2-aminoethyl)phosphoryl]-alpha-D-mannosyl-(1->4)-alpha-D-glucosaminyl}-O-acyl-1-phosphatidyl-1D-myo-inositol [endoplasmic reticulum] + phosphatidylethanolamine backbone [endoplasmic reticulum]
   Genes: GPI11 [YDR302W]

11. GPI-anchor assembly, step 8 (reversible) (No1) (r_0522_REVNo1)
   6-O-{alpha-D-mannosyl-(1->2)-alpha-D-mannosyl-(1->6)-2-O-[(2-aminoethyl)phosphoryl]-alpha-D-mannosyl-(1->4)-alpha-D-glucosaminyl}-O-acyl-1-phosphatidyl-1D-myo-inositol [endoplasmic reticulum] + 1.7147e-08 prot_P30777 [cytoplasm] => 6-O-{alpha-D-mannosyl-(1->6)-2-O-[(2-aminoethyl)phosphoryl]-alpha-D-mannosyl-(1->4)-alpha-D-glucosaminyl}-O-acyl-1-phosphatidyl-1D-myo-inositol [endoplasmic reticulum] + dolichyl D-mannosyl phosphate [endoplasmic reticulum]
   Genes: GPI10 [YGL142C]

12. GPI-anchor assembly, step 8 (No1) (r_0522No1)
   6-O-{alpha-D-mannosyl-(1->6)-2-O-[(2-aminoethyl)phosphoryl]-alpha-D-mannosyl-(1->4)-alpha-D-glucosaminyl}-O-acyl-1-phosphatidyl-1D-myo-inositol [endoplasmic reticulum] + dolichyl D-mannosyl phosphate [endoplasmic reticulum] + 1.7147e-08 prot_P30777 [cytoplasm] => 6-O-{alpha-D-mannosyl-(1->2)-alpha-D-mannosyl-(1->6)-2-O-[(2-aminoethyl)phosphoryl]-alpha-D-mannosyl-(1->4)-alpha-D-glucosaminyl}-O-acyl-1-phosphatidyl-1D-myo-inositol [endoplasmic reticulum]
   Genes: GPI10 [YGL142C]

13. GPI-anchor assembly, step 9 (reversible) (No2) (r_0523_REVNo2)
   5.5556e-11 prot_Q07830 [cytoplasm] + pmet_r_0523_REV [endoplasmic reticulum] => 6-O-{alpha-D-mannosyl-(1->2)-alpha-D-mannosyl-(1->6)-2-O-[(2-aminoethyl)phosphoryl]-alpha-D-mannosyl-(1->4)-alpha-D-glucosaminyl}-O-acyl-1-phosphatidyl-1D-myo-inositol [endoplasmic reticulum] + phosphatidylethanolamine backbone [endoplasmic reticulum]
   Genes: GPI13 [YLL031C]

14. GPI-anchor assembly, step 9 (No2) (r_0523No2)
   pmet_r_0523 [endoplasmic reticulum] + 5.5556e-11 prot_Q07830 [cytoplasm] => 6-[6-(2-aminoethylphosphoryl)-alpha-mannosyl-(1->6)-2-(2-aminoethylphosphoryl)-alpha-mannosyl-(1->6)-alpha-2-(2-aminoethylphosphoryl)mannosyl-(1->4)-alpha-glucosaminyl]-O-acyl-1-phosphatidyl-1D-myo-inositol [endoplasmic reticulum] + diglyceride backbone [endoplasmic reticulum]
   Genes: GPI13 [YLL031C]

Genes: GWT1, GPI12, MCD4, GPI10, GPI11, GPI13